One subsystem of Path2Models BMID000000141735, a genome-scale metabolic model of Theileria annulata strain Ankara: 12 reactions and 15 genes.
The model assigns no subsystems; reactions are grouped by the KEGG pathway of their KEGG reaction, so a group may be only a fragment of its pathway. Arrows are two-way because the pipeline did not curate directions.

reaction | equation | compartment | EC | gene rule | PMID
Succinate:CoA ligase (ADP-forming) | ADP + phosphate + succinyl-CoA(5-) <=> CoA + succinate(2-) + ATP | intracellular | 6.2.1.4, 6.2.1.5 | TA02815 or TA10625 | -
Succinate:(acceptor) oxidoreductase | H(+) + succinate(2-) + FAD <=> H(+) + FADH2 + fumarate(2-) | intracellular | 1.3.5.1, 1.3.99.1 | TA03455 or TA19430 | -
(S)-malate hydro-lyase (fumarate-forming) | H2O + fumarate(2-) <=> (S)-malate | intracellular | 4.2.1.2 | TA03430 | -
isocitrate hydro-lyase (cis-aconitate-forming) | H2O + cis-aconitate(3-) <=> isocitrate(3-) | intracellular | 4.2.1.3 | TA17020 | -
Isocitrate:NADP+ oxidoreductase (decarboxylating) | CO(2) + 2-oxoglutarate + NADPH <=> NADP(+) + isocitrate(3-) | intracellular | 1.1.1.42 | TA10850 | -
citrate hydro-lyase (cis-aconitate-forming) | H2O + cis-aconitate(3-) <=> citrate | intracellular | 4.2.1.3, 4.2.1.4 | TA17020 | -
acetyl-CoA:oxaloacetate C-acetyltransferase [(pro-S)-carboxymethyl-forming, ADP-phosphorylating] | CoA + citrate + ATP <=> acetyl-CoA(4-) + oxaloacetate + ADP + phosphate | intracellular | 2.3.3.8, 4.1.3.6 | TA14450 | -
Acetate:CoA ligase (AMP-forming) | diphosphate(3-) + AMP + acetyl-CoA(4-) <=> CoA + acetate + ATP | intracellular | 6.2.1.1 | TA07295 | -
pyruvate:ferredoxin 2-oxidoreductase (CoA-acetylating) | H(+) + CO(2) + reduced ferredoxin + acetyl-CoA(4-) <=> CoA + oxidized ferredoxin + pyruvate | intracellular | 1.2.7.-, 1.2.7.1 | TA03445 | -
2-oxoglutarate:ferredoxin oxidoreductase (decarboxylating) | 2 H(+) + CO(2) + 2 reduced ferredoxin + succinyl-CoA(5-) <=> CoA + 2 oxidized ferredoxin + 2-oxoglutarate | intracellular | 1.2.7.3 | TA03445 or TA05275 or TA19690 | -
ATP:pyruvate,water phosphotransferase | H2O + pyruvate + ATP <=> 2 H(+) + AMP + phosphoenolpyruvate + phosphate | intracellular | 2.7.9.2 | TA10915 or TA11540 | -
phosphate:oxaloacetate carboxy-lyase (adding phosphate;phosphoenolpyruvate-forming) | H(+) + oxaloacetate + phosphate <=> CO(2) + H2O + phosphoenolpyruvate | intracellular | 4.1.1.31 | TA20590 | -

Genes: TA07295, TA02815, TA10625, TA03430, TA17020, TA10850, TA03445, TA14450, TA20590, TA10915, TA11540, TA05275, TA19690, TA03455, TA19430

Subsystem: Carbon fixation pathways in prokaryotes